Organism: Rhodotorula taiwanensis. Proteins placed by automatic annotation (unreviewed entries).

Sub-pathway: acetoacetyl-CoA from succinyl-CoA
Step 1 of 1: 3-oxoacid CoA-transferase (EC 2.8.3.5). Genes: BMF94_5930 (A0A2S5B2L3)
  a 3-oxo acid + succinyl-CoA = a 3-oxoacyl-CoA + succinate [RHEA:24564]

Pathway: succinyl-CoA degradation (ketone metabolism) in Rhodotorula taiwanensis.
